Aspergillus_sclerotiicarbonarius_cbs_121057_gca_003184635.Aspscle1-O--99.81223132091849 (zoey-rw/soil_microbe_GEMs): Pentose phosphate pathway
Organism: Aspergillus sclerotiicarbonarius CBS 121057
5 reactions and 6 genes.
The model file names no subsystems; reactions are grouped by the subsystem or pathway that their identifiers have in BiGG, VMH, KEGG or MetaCyc, so a group may be only a fragment of its pathway.

1. D-Ribulose-5-phosphate 3-epimerase (5.1.3.1)
   D-ribulose 5-phosphate <-> D-xylulose 5-phosphate  (cytosol)
   Genes: PYI11467

2. sedoheptulose-7-phosphate:D-glyceraldehyde-3-phosphate glycolaldehyde transferase (2.2.1.1)
   aldehydo-D-ribose 5-phosphate(2-) + D-xylulose 5-phosphate <-> D-glyceraldehyde 3-phosphate(2-) + sedoheptulose 7-phosphate(2-)  (cytosol)
   Genes: PYI06839

3. sedoheptulose-7-phosphate:D-glyceraldehyde-3-phosphate glyceronetransferase (2.2.1.2)
   D-glyceraldehyde 3-phosphate(2-) + sedoheptulose 7-phosphate(2-) <-> D-erythrose 4-phosphate(2-) + beta-D-fructofuranose 6-phosphate(2-)  (cytosol)
   Genes: PYI04702 or PYI06148

4. D-ribose-5-phosphate aldose-ketose-isomerase (5.3.1.6)
   D-ribulose 5-phosphate <-> aldehydo-D-ribose 5-phosphate(2-)  (cytosol)
   Genes: PYI11533

5. D-Ribose 1.5-phosphomutase (5.4.2.2|5.4.2.7)
   alpha-D-ribose 1-phosphate(2-) <-> aldehydo-D-ribose 5-phosphate(2-)  (cytosol)
   Genes: PYI07277